A KEGG organism pathway
Organism: Polaribacter sejongensis (Prokaryotes > Bacteria > Bacteroidota > Polaribacter)
Genes are placed on KEGG's reference pathway by orthology. The organism may not use every step.

## Reaction sequence 1
1. L-Methionine => S-Adenosyl-L-methionine. Orthophosphate + Diphosphate + S-Adenosyl-L-methionine <=> ATP + L-Methionine + H2O (R00177, EC 2.5.1.6). Catalysed by S-adenosylmethionine synthetase: metK (NQP51_08855).
2. S-Adenosyl-L-methionine => S-Adenosyl-L-homocysteine. S-Adenosyl-L-methionine + DNA cytosine <=> S-Adenosyl-L-homocysteine + 5-Methylcytosine in DNA (R04858, EC 2.1.1.37). Catalysed by DNA (cytosine-5)-methyltransferase 1: NQP51_07485.
3. S-Adenosyl-L-homocysteine => L-Homocysteine. S-Adenosyl-L-homocysteine + H2O <=> Adenosine + L-Homocysteine (R00192, EC 3.13.2.1). Catalysed by adenosylhomocysteinase: ahcY (NQP51_10460).
4. L-Serine + L-Homocysteine => L-Cystathionine. L-Serine + L-Homocysteine <=> L-Cystathionine + H2O (R01290, EC 4.2.1.22). Catalysed by cystathionine beta-synthase: NQP51_05280.

## Reaction sequence 2
1. L-Serine <=> O-Acetyl-L-serine. L-Serine + Acetyl-CoA <=> O-Acetyl-L-serine + CoA (R00586, EC 2.3.1.30). Catalysed by serine O-acetyltransferase: NQP51_03270, NQP51_08780.
2. O-Acetyl-L-serine + Hydrogen sulfide => L-Cysteine. O-Acetyl-L-serine + Hydrogen sulfide <=> L-Cysteine + Acetate (R00897, EC 2.5.1.47). Catalysed by cysteine synthase: cysK (NQP51_05760).

## Reaction sequence 3 (genes listed for only part of it)
1. L-Aspartate => 4-Phospho-L-aspartate. ATP + L-Aspartate <=> ADP + 4-Phospho-L-aspartate (R00480, EC 2.7.2.4). Catalysed by aspartate kinase: NQP51_09380; bifunctional aspartokinase / homoserine dehydrogenase 1: thrA (NQP51_10090), thrA (NQP51_08845).
2. 4-Phospho-L-aspartate => L-Aspartate 4-semialdehyde. L-Aspartate 4-semialdehyde + Orthophosphate + NADP+ <=> 4-Phospho-L-aspartate + NADPH + H+ (R02291, EC 1.2.1.11). Catalysed by aspartate-semialdehyde dehydrogenase: NQP51_12890.
3. L-Aspartate 4-semialdehyde <=> L-Homoserine. L-Homoserine + NAD+ <=> L-Aspartate 4-semialdehyde + NADH + H+ (R01773, EC 1.1.1.3). Catalysed by bifunctional aspartokinase / homoserine dehydrogenase 1: thrA. Alternatively: L-Homoserine + NADP+ <=> L-Aspartate 4-semialdehyde + NADPH + H+ (R01775, EC 1.1.1.3). Catalysed by bifunctional aspartokinase / homoserine dehydrogenase 1: thrA.
4. L-Homoserine <=> O-Succinyl-L-homoserine. Reaction R01777. No gene is listed for this step.
5. O-Succinyl-L-homoserine => L-Cystathionine. Reaction R03260. No gene is listed for this step.
6. From the product of step 3: L-Homoserine => O-Phospho-L-homoserine. ATP + L-Homoserine <=> ADP + O-Phospho-L-homoserine (R01771, EC 2.7.1.39). Catalysed by homoserine kinase: NQP51_10095.
7. O-Phospho-L-homoserine => L-Cystathionine. Reaction R13363. No gene is listed for this step.
8. L-Cystathionine => L-Homocysteine. L-Cystathionine + H2O <=> L-Homocysteine + Ammonia + Pyruvate (R01286, EC 4.4.1.13). Catalysed by cysteine-S-conjugate beta-lyase: NQP51_05200, NQP51_13510.
9. L-Homocysteine => L-Methionine. 5-Methyltetrahydrofolate + L-Homocysteine <=> Tetrahydrofolate + L-Methionine (R00946, EC 2.1.1.13). Catalysed by 5-methyltetrahydrofolate--homocysteine methyltransferase: metH (NQP51_08760), NQP51_08770. Alternatively: 5-Methyltetrahydropteroyltri-L-glutamate + L-Homocysteine <=> Tetrahydropteroyltri-L-glutamate + L-Methionine (R04405, EC 2.1.1.14). Catalysed by 5-methyltetrahydropteroyltriglutamate--homocysteine methyltransferase: metE (NQP51_07560).

## Further reactions
- Methanethiol => L-Methionine. O-Acetyl-L-homoserine + Methanethiol <=> L-Methionine + Acetate (R00651, EC 2.5.1.49). Catalysed by O-acetylhomoserine (thiol)-lyase: NQP51_08850.
- O-Acetyl-L-homoserine => L-Homocysteine. O-Acetyl-L-homoserine + Hydrogen sulfide <=> L-Homocysteine + Acetate (R01287, EC 2.5.1.49). Catalysed by O-acetylhomoserine (thiol)-lyase: NQP51_08850.
- O-Acetyl-L-homoserine => L-Homocysteine. O-Acetyl-L-homoserine + Thiosulfate + Thioredoxin + H+ <=> L-Homocysteine + Sulfite + Thioredoxin disulfide + Acetate (R02026). Catalysed by O-acetylhomoserine (thiol)-lyase: NQP51_08850.
- 2-Oxobutanoate <=> (S)-2-Aminobutanoate. (S)-2-Aminobutanoate + 2-Oxoglutarate <=> 2-Oxobutanoate + L-Glutamate (R10991, EC 2.6.1.42). Catalysed by branched-chain amino acid aminotransferase: NQP51_09815, NQP51_17525.
- O-Succinyl-L-homoserine => L-Homocysteine. O-Succinyl-L-homoserine + Hydrogen sulfide <=> L-Homocysteine + Succinate (R01288, EC 2.5.1.-). Catalysed by O-succinylhomoserine sulfhydrylase: NQP51_08840.
- L-Cysteine <=> Pyruvate. L-Cysteine + H2O <=> Hydrogen sulfide + Pyruvate + Ammonia (R00782, EC 4.4.1.13). Catalysed by cysteine-S-conjugate beta-lyase: NQP51_05200, NQP51_13510.
- 3-Sulfino-L-alanine => 3-Sulfinylpyruvate. 3-Sulfino-L-alanine + 2-Oxoglutarate <=> 3-Sulfinylpyruvate + L-Glutamate (R02619, EC 2.6.1.1). Catalysed by aspartate aminotransferase: NQP51_03905, NQP51_15880.
- L-Cysteine <=> Mercaptopyruvate. L-Cysteine + 2-Oxoglutarate <=> Mercaptopyruvate + Glutamate (R00896, EC 2.6.1.1). Catalysed by aspartate aminotransferase: NQP51_03905, NQP51_15880.
- L-Cysteate <=> 3-Sulfopyruvate. L-Cysteate + 2-Oxoglutarate <=> 3-Sulfopyruvate + L-Glutamate (R02433, EC 2.6.1.1). Catalysed by aspartate aminotransferase: NQP51_03905, NQP51_15880.
- L-Cysteine <=> D-Cysteine (R00903, EC 5.1.1.10). Catalysed by amino-acid racemase: NQP51_03045, NQP51_07950.
- L-Cystine => Thiocysteine. L-Cystine + H2O <=> Pyruvate + Ammonia + Thiocysteine (R02408, EC 4.4.1.13). Catalysed by cysteine-S-conjugate beta-lyase: NQP51_05200, NQP51_13510.
- L-Serine => Dehydroalanine. L-Serine <=> Dehydroalanine + H2O (R00590, EC 4.3.1.17). Catalysed by L-serine dehydratase: NQP51_07535.
- O-Phospho-L-serine <=> 3-Phosphonooxypyruvate. O-Phospho-L-serine + 2-Oxoglutarate <=> 3-Phosphonooxypyruvate + L-Glutamate (R04173, EC 2.6.1.52). Catalysed by phosphoserine aminotransferase: serC (NQP51_01580).
- 3-Phosphonooxypyruvate <=> 3-Phospho-D-glycerate. 3-Phospho-D-glycerate + NAD+ <=> 3-Phosphonooxypyruvate + NADH + H+ (R01513, EC 1.1.1.95). Catalysed by D-3-phosphoglycerate dehydrogenase / 2-oxoglutarate reductase: serA (NQP51_07680), NQP51_11640, NQP51_01575.
- O-Phospho-L-serine => L-Cysteine. O-Phospho-L-serine + Hydrogen sulfide <=> L-Cysteine + Orthophosphate (R07274, EC 2.5.1.47). Catalysed by cysteine synthase: cysK.
- O-Acetyl-L-serine => S-Sulfo-L-cysteine. O-Acetyl-L-serine + Thiosulfate <=> S-Sulfo-L-cysteine + Acetate (R03132, EC 2.5.1.144). Catalysed by S-sulfo-L-cysteine synthase (O-acetyl-L-serine-dependent): cysM (NQP51_08775).
- L-Methionine S-oxide => L-Methionine. L-Methionine + Thioredoxin disulfide + H2O <=> L-Methionine S-oxide + Thioredoxin (R02025, EC 1.8.4.14). Catalysed by L-methionine (R)-S-oxide reductase: NQP51_09170.
- (2R)-3-Sulfolactate <=> 3-Sulfopyruvate. (2R)-3-Sulfolactate + NAD+ <=> 3-Sulfopyruvate + NADH + H+ (R07136, EC 1.1.1.37). Catalysed by malate dehydrogenase: mdh (NQP51_15995).

This pathway is Cysteine and methionine metabolism - Polaribacter sejongensis.
KEGG pathway pun00270
Class: Metabolism > Amino acid metabolism

## Modules complete in this genome
- Cysteine biosynthesis, serine => cysteine (M00021)
- Methionine degradation (M00035)
